One subsystem of Path2Models BMID000000140759, a genome-scale metabolic model of Drosophila virilis: 21 reactions and 55 genes.
The model assigns no subsystems; reactions are grouped by the KEGG pathway of their KEGG reaction, so a group may be only a fragment of its pathway. Arrows are two-way because the pipeline did not curate directions.

- beta-D-fructofuranose 6-phosphate(2-) <=> alpha-D-glucose 6-phosphate(2-) in the intracellular. alpha-D-Glucose 6-phosphate ketol-isomerase (EC 5.3.1.9), encoded by Pgi [Dvir_GJ21054].
- alpha-D-glucose 6-phosphate(2-) <=> alpha-D-glucose 1-phosphate(2-) in the intracellular. alpha-D-Glucose 1-phosphate 1,6-phosphomutase (EC 5.4.2.10, 5.4.2.2, 5.4.2.5, 5.4.2.6, 5.4.2.8), encoded by Pgm1 [Dvir_GJ12940] or LOC6625366 [Dvir_GJ20963] or LOC6625365 [Dvir_GJ20964].
- H(+) + diphosphate(3-) + UDP-D-glucose(2-) <=> H(+) + UTP (3-) + alpha-D-glucose 1-phosphate(2-) in the intracellular. UTP:alpha-D-glucose-1-phosphate uridylyltransferase (EC 2.7.7.9), encoded by UGP [Dvir_GJ11980].
- linear maltodextrin + alpha-D-glucose 1-phosphate(2-) <=> starch + phosphate in the intracellular. 1,4-alpha-D-Glucan:orthophosphate alpha-D-glucosyltransferase (EC 2.4.1.1), encoded by Glyp [Dvir_GJ17151].
- linear maltodextrin + alpha-D-glucose <=> starch + H2O in the intracellular. Dextrin 6-alpha-D-glucanohydrolase (EC 3.2.1.33), encoded by LOC6625866 [Dvir_GJ19969].
- linear maltodextrin <=> starch in the intracellular. 1,4-alpha-D-Glucan:1,4-alpha-D-glucan 6-alpha-D-(1,4-alpha-D-glucano)-transferase (EC 2.4.1.18), encoded by AGBE [Dvir_GJ20863].
- starch <=> starch + H2O in the intracellular. 1,4-alpha-D-Glucan glucanohydrolase (EC 3.2.1.1), encoded by LOC6635875 [Dvir_GJ17794] or Amyrel [Dvir_GJ21358].
- H(+) + alpha-D-glucose 6-phosphate(2-) + ADP <=> ATP + alpha-D-glucose in the intracellular. ATP:alpha-D-glucose 6-phosphotransferase (EC 2.7.1.1, 2.7.1.2), encoded by Hex-C [Dvir_GJ15111] or Hex-A [Dvir_GJ19157] or Hex-t1 [Dvir_GJ23869] or LOC6630262 [Dvir_GJ23870] or LOC6622989 [Dvir_GJ13747] or G6P [Dvir_GJ14148].
- H2O + alpha-D-glucose 6-phosphate(2-) <=> phosphate + alpha-D-glucose in the intracellular. alpha-D-Glucose 6-phosphate phosphohydrolase (EC 3.1.3.9), encoded by G6P [Dvir_GJ14148] or LOC6622989 [Dvir_GJ13747] or Hex-C [Dvir_GJ15111] or Hex-A [Dvir_GJ19157] or Hex-t1 [Dvir_GJ23869] or LOC6630262 [Dvir_GJ23870].
- sucrose + H2O <=> beta-D-fructofuranose + alpha-D-glucose in the intracellular. sucrose alpha-glucohydrolase (EC 3.2.1.20, 3.2.1.21, 3.2.1.22, 3.2.1.26, 3.2.1.48), encoded by LOC6624847 [Dvir_GJ20629] or Mal-A3 [Dvir_GJ20630] or Mal-A1 [Dvir_GJ20632] or Mal-A2 [Dvir_GJ21712] or Mal-A4 [Dvir_GJ21713] or Mal-A6 [Dvir_GJ21716] or Mal-A8 [Dvir_GJ21717] or Mal-B1 [Dvir_GJ22501] or Mal-B2 [Dvir_GJ22506].
- maltose + H2O <=> 2 alpha-D-glucose in the intracellular. maltose glucohydrolase (EC 3.2.1.20), encoded by LOC6624847 [Dvir_GJ20629] or Mal-A3 [Dvir_GJ20630] or Mal-A1 [Dvir_GJ20632] or Mal-A2 [Dvir_GJ21712] or Mal-A4 [Dvir_GJ21713] or Mal-A6 [Dvir_GJ21716] or Mal-A8 [Dvir_GJ21717] or Mal-B1 [Dvir_GJ22501] or Mal-B2 [Dvir_GJ22506] or LOC6625866 [Dvir_GJ19969].
- H(+) + ADP + beta-D-fructofuranose 6-phosphate(2-) <=> beta-D-fructofuranose + ATP in the intracellular. ATP:D-fructose 6-phosphotransferase (EC 2.7.1.1, 2.7.1.4), encoded by Hex-C [Dvir_GJ15111] or Hex-A [Dvir_GJ19157] or Hex-t1 [Dvir_GJ23869] or LOC6630262 [Dvir_GJ23870].
- H(+) + UDP + alpha,alpha-trehalose 6-phosphate(2-) <=> alpha-D-glucose 6-phosphate(2-) + UDP-D-glucose(2-) in the intracellular. UDPglucose:D-glucose-6-phosphate 1-alpha-D-glucosyltransferase (EC 2.4.1.15), encoded by Tps1 [Dvir_GJ16123].
- H2O + UDP-D-glucose(2-) + 2 NAD(+) <=> 3 H(+) + 2 NADH(2-) + UDP-alpha-D-glucuronate(3-) in the intracellular. UDP-glucose:NAD+ 6-oxidoreductase (EC 1.1.1.22), encoded by sgl [Dvir_GJ12259].
- acceptor beta-D-glucuronoside + UDP <=> a primary alcohol + UDP-alpha-D-glucuronate(3-) in the intracellular. UDPglucuronate beta-D-glucuronosyltransferase (acceptor-unspecific) (EC 2.4.1.17), encoded by LOC6628688 [Dvir_GJ12718] or Ugt316A1 [Dvir_GJ13515] or Ugt49B2 [Dvir_GJ14419] or LOC6628689 [Dvir_GJ15376] or Ugt307A1 [Dvir_GJ16260] or Ugt37C2 [Dvir_GJ17307] or Ugt37E1 [Dvir_GJ17308] or LOC6627933 [Dvir_GJ17311] or Ugt301D1 [Dvir_GJ17764] or Dvir_GJ19920 or Dvir_GJ19931 or Ugt49C1 [Dvir_GJ20282] or LOC6625638 [Dvir_GJ20283] or Ugt317A1 [Dvir_GJ21253] or LOC6630266 [Dvir_GJ23344] or LOC6630265 [Dvir_GJ23345] or Ugt304A1 [Dvir_GJ23872] or Ugt35A1 [Dvir_GJ23873] or Dvir_GJ23874 or Ugt35C1 [Dvir_GJ23875].
- acceptor beta-D-glucuronoside + H2O <=> D-glucopyranuronate + a primary alcohol in the intracellular. beta-D-glucuronoside glucuronosohydrolase (EC 3.2.1.31), encoded by LOC6635365 [Dvir_GJ19669] or LOC6635364 [Dvir_GJ19670].
- H(+) + UDP-alpha-D-glucuronate(3-) <=> CO(2) + UDP-alpha-D-xylose in the intracellular. UDP-D-glucuronate carboxy-lyase (UDP-D-xylose-forming) (EC 4.1.1.35), encoded by Uxs [Dvir_GJ12512].
- UDP + linear maltodextrin <=> UDP-D-glucose(2-) + linear maltodextrin in the intracellular. UDP-glucose:glycogen 4-alpha-D-glucosyltransferase (EC 2.4.1.11), encoded by GlyS [Dvir_GJ23225].
- maltose <=> D-glucopyranose + linear maltodextrin in the intracellular. 1,4-alpha-D-Glucan:1,4-alpha-D-glucan 4-alpha-D-glycosyltransferase (EC 2.4.1.25), encoded by LOC6625866 [Dvir_GJ19969] or LOC6624847 [Dvir_GJ20629] or Mal-A3 [Dvir_GJ20630] or Mal-A1 [Dvir_GJ20632] or Mal-A2 [Dvir_GJ21712] or Mal-A4 [Dvir_GJ21713] or Mal-A6 [Dvir_GJ21716] or Mal-A8 [Dvir_GJ21717] or Mal-B1 [Dvir_GJ22501] or Mal-B2 [Dvir_GJ22506].
- alpha,alpha-trehalose + H2O <=> 2 D-glucopyranose in the intracellular. alpha,alpha-trehalose glucohydrolase (EC 3.2.1.28), encoded by Treh [Dvir_GJ20400] or LOC6626840 [Dvir_GJ22372].
- H2O + alpha,alpha-trehalose 6-phosphate(2-) <=> alpha,alpha-trehalose + phosphate in the intracellular. Trehalose-6-phosphate phosphohydrolase (EC 3.1.3.12), encoded by Tps1 [Dvir_GJ16123] or LOC6628698 [Dvir_GJ20926] or LOC6628697 [Dvir_GJ20937].

Genes: Pgi, Pgm1, LOC6625366, LOC6625365, Hex-C, Hex-A, Hex-t1, LOC6630262, LOC6622989, G6P, LOC6635365, LOC6635364, UGP, LOC6628688, Ugt316A1, Ugt49B2, LOC6628689, Ugt307A1, Ugt37C2, Ugt37E1, LOC6627933, Ugt301D1, Dvir_GJ19920, Dvir_GJ19931, Ugt49C1, LOC6625638, Ugt317A1, LOC6630266, LOC6630265, Ugt304A1, Ugt35A1, Dvir_GJ23874, Ugt35C1, sgl, LOC6624847, Mal-A3, Mal-A1, Mal-A2, Mal-A4, Mal-A6, Mal-A8, Mal-B1, Mal-B2, Uxs, Tps1, GlyS, LOC6625866, AGBE, LOC6628698, LOC6628697, Treh, LOC6626840, LOC6635875, Amyrel, Glyp

Subsystem: Starch and sucrose metabolism